# DNA replication - Pseudomonas qingdaonensis
KEGG pathway pqi03030
Organism: Pseudomonas qingdaonensis (Prokaryotes > Bacteria > other Gammaproteobacteria > Pseudomonas)
Derived from the reference map by orthology, which does not show that the pathway is active here.
Only part of this genome's gene assignments is listed here.
Class: Genetic Information Processing > Replication and repair

A complex network of interacting proteins and enzymes is required for DNA replication. Generally, DNA replication follows a multistep enzymatic pathway. At the DNA replication fork, a DNA helicase (DnaB or MCM complex) precedes the DNA synthetic machinery and unwinds the duplex parental DNA in cooperation with the SSB or RPA. On the leading strand, replication occurs continuously in a 5 to 3 direction, whereas on the lagging strand, DNA replication occurs discontinuously by synthesis and joining of short Okazaki fragments. In prokaryotes, the leading strand replication apparatus consists of a DNA polymerase (pol III core), a sliding clamp (beta), and a clamp loader (gamma delta complex). The DNA primase (DnaG) is needed to form RNA primers. Normally, during replication of the lagging-strand DNA template, an RNA primer is removed either by an RNase H or by the 5 to 3 exonuclease activity of DNA pol I, and the DNA ligase joins the Okazaki fragments. In eukaryotes, three DNA polymerases (alpha, delta, and epsilon) have been identified. DNA primase forms a permanent complex with DNA polymerase alpha. PCNA and RFC function as a clamp and a clamp loader. FEN 1 and RNase H1 remove the RNA from the Okazaki fragments and DNA ligase I joins the DNA.

## Genes
  ligB (KH389_02085): NAD-dependent DNA ligase LigB [K01972; EC 6.5.1.2]
  ligA (KH389_08855): NAD-dependent DNA ligase LigA [K01972; EC 6.5.1.2]
  dnaB (KH389_02525): replicative DNA helicase [K02314; EC 5.6.2.3]
  KH389_06230: AAA family ATPase [K02314; EC 5.6.2.3]
  dnaB (KH389_07335): replicative DNA helicase [K02314; EC 5.6.2.3]
  dnaB (KH389_17615): replicative DNA helicase [K02314; EC 5.6.2.3]
  dnaG (KH389_24670): DNA primase [K02316; EC 2.7.7.101]
  polA (KH389_00365): DNA polymerase I [K02335; EC 2.7.7.7]
  dnaE (KH389_06015): DNA polymerase III subunit alpha [K02337; EC 2.7.7.7]
  dnaN (KH389_00010): DNA polymerase III subunit beta [K02338; EC 2.7.7.7]
  KH389_05160: DNA polymerase III subunit chi [K02339; EC 2.7.7.7]
  KH389_23575: DNA polymerase III subunit delta [K02340; EC 2.7.7.7]
  KH389_19275: DNA polymerase III subunit delta' [K02341; EC 2.7.7.7]
  dnaQ (KH389_18040): DNA polymerase III subunit epsilon [K02342; EC 2.7.7.7]
  KH389_18360: 3'-5' exonuclease [K02342; EC 2.7.7.7]
  KH389_23430: 3'-5' exonuclease [K02342; EC 2.7.7.7]
  KH389_24900: 3'-5' exonuclease [K02342; EC 2.7.7.7]
  dnaX (KH389_08925): DNA polymerase III subunit gamma/tau [K02343; EC 2.7.7.7]
  KH389_07280: single-stranded DNA-binding protein [K03111]
  KH389_17650: single-stranded DNA-binding protein [K03111]
  KH389_24140: single-stranded DNA-binding protein [K03111]
  rnhA (KH389_18045): ribonuclease HI [K03469; EC 3.1.26.4]
  rnhB (KH389_06010): ribonuclease HII [K03470; EC 3.1.26.4]
